Organism: Dokdonella koreensis DS-123, genome GCF_001632775.1 (Gammaproteobacteria); 6 of 8 orthologous groups of one pathway present.

- UbiE, Ubiquinone/menaquinone biosynthesis C-methylase UbiE/MenG (COG2226): I596_RS02875 (WP_067643914.1, 257 aa), I596_RS03105 (WP_067644049.1, 187 aa), I596_RS03575 (WP_067644306.1, 300 aa), I596_RS04090 (WP_067644579.1, 243 aa), I596_RS09920 (WP_067647164.1, 228 aa), I596_RS11255 (WP_067647816.1, 250 aa), I596_RS13460 (WP_067648925.1, 227 aa), I596_RS14900 (WP_067649643.1, 251 aa), I596_RS17055 (WP_067650728.1, 298 aa), I596_RS17695 (WP_067651046.1, 237 aa)
- BioF, 7-keto-8-aminopelargonate synthetase (COG0156; EC 2.3.1.47): I596_RS09480 (WP_067646934.1, 397 aa), I596_RS17070 (WP_067650735.1, 389 aa)
- BioA, Adenosylmethionine-8-amino-7-oxononanoate aminotransferase (COG0161; EC 2.6.1.62): I596_RS12880 (WP_067648644.1, 452 aa)
- BioD, Dethiobiotin synthetase (COG0132; EC 6.3.3.3): I596_RS14650 (WP_067649509.1, 221 aa)
- BioB, Biotin synthase (COG0502; EC 2.8.1.6): I596_RS17080 (WP_067650738.1, 343 aa)
- BirA2, Biotin-protein ligase (COG0340; EC 6.3.4.15): I596_RS00145 (WP_067642489.1, 327 aa)
Not found in this genome: CypX (COG2124), BioW (COG1424)

Pathway or system: Biotin biosynthesis.
